# RNA biosynthesis > RNA polymerase II-dependent transcription > transcription co-activation > MEDIATOR complex > tail module > component MED16

Organism: Triticum turgidum
Source: MapMan bin assignment (PLAZA 5.0)

Genes assigned to this bin (2):
- TRITD1Av1G109580
- TRITD1Bv1G108800

Identifier: 15.3.4.4.3.6
Parent bin: RNA biosynthesis > RNA polymerase II-dependent transcription > transcription co-activation > MEDIATOR complex > tail module
